Organism: Nitratireductor arenosus. Proteins placed by automatic annotation (unreviewed entries).

Member: 3-deoxy-8-phosphooctulonate synthase (EC 2.5.1.55). Genes: kdsA (GN330_11390, A0A844QIG4)
  D-arabinose 5-phosphate + phosphoenolpyruvate + H2O = 3-deoxy-alpha-D-manno-2-octulosonate-8-phosphate + phosphate [RHEA:14053]

Pathway: lipopolysaccharide biosynthesis (bacterial outer membrane biogenesis) in Nitratireductor arenosus.
